Organism: Pasteurella multocida subsp. multocida str. Pm70. Proteins placed by automatic annotation (unreviewed entries).

Sub-pathway: ppGpp from GDP
Step 1 of 1: guanosine-3',5'-bis(diphosphate) 3'-diphosphatase (EC 3.1.7.2). Genes: spoT (PM0920, Q9CMB3)
  guanosine 3',5'-bis(diphosphate) + H2O = GDP + diphosphate + H(+) [RHEA:14253]

Pathway: ppGpp biosynthesis (purine metabolism) in Pasteurella multocida subsp. multocida str. Pm70.
